# Oxidative phosphorylation - Hirschia baltica
KEGG pathway hba00190
Organism: Hirschia baltica (Prokaryotes > Bacteria > Alphaproteobacteria > Hirschia)
Genes are placed on KEGG's reference pathway by orthology. The organism may not use every step.
Class: Metabolism > Energy metabolism

Reactions
Ubiquinone + NADH + H+ => Ubiquinol + NAD+. Ubiquinone + NADH + H+ + 4 H+ <=> Ubiquinol + NAD+ + 4 H+ (R11945, EC 7.1.1.2). Catalysed by NADH-quinone oxidoreductase subunit A: Hbal_1742; NADH-quinone oxidoreductase subunit B: Hbal_1741; NADH-quinone oxidoreductase subunit C: Hbal_1740.

Modules complete in this genome
Cytochrome c oxidase, cbb3-type (M00156)
NADH:quinone oxidoreductase, prokaryotes (M00144)
Succinate dehydrogenase, prokaryotes (M00149)
Cytochrome bc1 complex respiratory unit (M00151)
Cytochrome c oxidase, prokaryotes (M00155)
F-type ATPase, prokaryotes and chloroplasts (M00157)
